A KEGG organism pathway
Organism: Vibrio breoganii (Prokaryotes > Bacteria > other Gammaproteobacteria > Vibrio)
Genes are placed on KEGG's reference pathway by orthology. The organism may not use every step.

Interactions and regulation (reference wiring, genes placed by orthology)
Key: -> activation, -| inhibition, => induced expression, =| repressed expression, --- binding, -+- dissociation, ..> indirect effect, -/- lost interaction, ... state change.
Tungstate is linked to the complex of A6E01_07760 [tupC] + A6E01_07755 [tupB] + A6E01_07750 [tupA] (relation type not given)
4-Amino-5-hydroxymethyl-2-methylpyrimidine/N-Formyl-4-amino-5-aminomethyl-2-methylpyrimidine is linked to the complex of A6E01_15325 [thiZ] + A6E01_15330 [thiX] + A6E01_15335 [thiY]/A6E01_15340 [thiY] (relation type not given)
Spermidine/Putrescine is linked to the complex of A6E01_14135 [potA] + A6E01_14130 [potB] + A6E01_14125 [potC] + potD/A6E01_06500 [potD] (relation type not given)
Fe3+ is linked to the complex of A6E01_10480 [afuC]/A6E01_17715 [afuC] + A6E01_10485 [afuB]/A6E01_17710 [afuB] + A6E01_10490 [afuA]/A6E01_17740 [afuA] (relation type not given)
Molybdate is linked to the complex of A6E01_12045 [modF] + A6E01_16115 [modC] + modB + A6E01_16105 [modA] (relation type not given)
Putrescine is linked to the complex of A6E01_17940 [potI] + A6E01_17950 [potG] + A6E01_17955 [potF] + A6E01_17945 [potH] (relation type not given)
Maltose/Maltodextrin is linked to the complex of A6E01_02965 [malK] group (A6E01_02965 [malK], A6E01_16980 [malK], A6E01_04355 [msmX], A6E01_11270 [msmX], A6E01_11275 [msmX]) + malG + malF + A6E01_16975 [malE] (relation type not given)
Betaine/Choline/L-Proline is linked to the complex of A6E01_01795 [proV] + A6E01_01800 [proW] + A6E01_01805 [proX] (relation type not given)
Galactose oligosaccharide/Cyclomaltodextrin/Maltodextrin is linked to A6E01_02965 [malK] group (relation type not given)
Melibiose/Raffinose/Isomaltotriose is linked to A6E01_04355 [msmX]/A6E01_11270 [msmX]/A6E01_11275 [msmX] (relation type not given)
Mannitol/D-Sorbitol is linked to A6E01_02965 [malK] group (relation type not given)
Sucrose/Maltose/alpha,alpha-Trehalose is linked to A6E01_04355 [msmX]/A6E01_11270 [msmX]/A6E01_11275 [msmX] (relation type not given)
alpha,alpha-Trehalose/Maltose is linked to A6E01_02965 [malK]/A6E01_16980 [malK] (relation type not given)
Cellobiose is linked to the complex of A6E01_04355 [msmX]/A6E01_11270 [msmX]/A6E01_11275 [msmX] + A6E01_11265 [cebE] (relation type not given)
alpha-1,5-L-Arabinobiose/alpha-1,5-L-Arabinotriose/alpha-1,5-L-Arabinotetraose is linked to A6E01_04355 [msmX]/A6E01_11270 [msmX]/A6E01_11275 [msmX] (relation type not given)
Chitobiose is linked to A6E01_04355 [msmX]/A6E01_11270 [msmX]/A6E01_11275 [msmX] (relation type not given)
D-Glucose/D-Mannose is linked to A6E01_04355 [msmX]/A6E01_11270 [msmX]/A6E01_11275 [msmX] (relation type not given)

Genes
A6E01_07750: tungsten ABC transporter substrate-binding protein [K05772]
A6E01_07755: ABC transporter permease [K05773]
A6E01_07760: ABC transporter ATP-binding protein [K06857; EC 7.3.2.6]
A6E01_15335: ABC transporter ATP-binding protein [K15598]
A6E01_15340: ABC transporter ATP-binding protein [K15598]
A6E01_15330: ABC transporter permease [K15599]
A6E01_15325: hydrogenase expression protein [K15600]
A6E01_16105: molybdate ABC transporter substrate-binding protein [K02020]
modB (A6E01_16110): molybdate ABC transporter permease [K02018]
A6E01_16115: molybdenum ABC transporter ATP-binding protein [K02017; EC 7.3.2.5]
A6E01_12045: ABC transporter [K05776]
A6E01_10490: iron ABC transporter substrate-binding protein [K02012]
A6E01_17740: putative 2-aminoethylphosphonate ABC transporter substrate-binding protein [K02012]
A6E01_10485: iron ABC transporter permease [K02011]
A6E01_17710: phosphonate ABC transporter permease [K02011]
A6E01_10480: ABC transporter [K02010; EC 7.2.2.7]
A6E01_17715: phosphonate ABC transporter ATP-binding protein [K02010; EC 7.2.2.7]
A6E01_06500: hypothetical protein [K11069]
potD (A6E01_14120): spermidine/putrescine ABC transporter substrate-binding protein PotD [K11069]
A6E01_14125: spermidine/putrescine ABC transporter permease PotC [K11070]
A6E01_14130: spermidine/putrescine ABC transporter permease PotB [K11071]
A6E01_14135: putrescine/spermidine ABC transporter ATP-binding protein [K11072; EC 7.6.2.11]
A6E01_17955: spermidine/putrescine ABC transporter substrate-binding protein PotF [K11073]
A6E01_17940: putrescine ABC transporter permease PotI [K11074]
A6E01_17945: putrescine ABC transporter permease PotH [K11075]
A6E01_17950: transporter [K11076; EC 7.6.2.16]
A6E01_01805: ABC transporter substrate-binding protein [K02002]
A6E01_01800: ABC transporter permease [K02001]
A6E01_01795: glycine betaine/L-proline ABC transporter ATP-binding protein [K02000; EC 7.6.2.9]
A6E01_16975: maltose ABC transporter substrate-binding protein MalE [K10108]
malF (A6E01_16970): maltose transporter [K10109]
malG (A6E01_16965): maltose transporter permease [K10110]
A6E01_02965: ABC transporter [K10111; EC 7.5.2.-]
A6E01_16980: maltose/maltodextrin transporter ATP-binding protein [K10111; EC 7.5.2.-]
A6E01_04355: sugar ABC transporter ATP-binding protein [K10112; EC 7.5.2.-]
A6E01_11270: sn-glycerol-3-phosphate ABC transporter ATP-binding protein UgpC [K10112; EC 7.5.2.-]
A6E01_11275: sn-glycerol-3-phosphate ABC transporter ATP-binding protein UgpC [K10112; EC 7.5.2.-]
A6E01_11265: sugar ABC transporter substrate-binding protein [K10240]
A6E01_11260: cytochrome

This pathway is ABC transporters - Vibrio breoganii.
KEGG pathway vbr02010
Class: Environmental Information Processing > Membrane transport

The ATP-binding cassette (ABC) transporters form one of the largest known protein families, and are widespread in bacteria, archaea, and eukaryotes. They couple ATP hydrolysis to active transport of a wide variety of substrates such as ions, sugars, lipids, sterols, peptides, proteins, and drugs. The structure of a prokaryotic ABC transporter usually consists of three components; typically two integral membrane proteins each having six transmembrane segments, two peripheral proteins that bind and hydrolyze ATP, and a periplasmic (or lipoprotein) substrate-binding protein. Many of the genes for the three components form operons as in fact observed in many bacterial and archaeal genomes. On the other hand, in a typical eukaryotic ABC transporter, the membrane spanning protein and the ATP-binding protein are fused, forming a multi-domain protein with the membrane-spanning domain (MSD) and the nucleotide-binding domain (NBD).
